# External stimuli response > light > UV-B light

Organism: Durio zibethinus
Source: MapMan bin assignment (PLAZA 5.0)

External stimuli response > light > UV-B light > photoreceptor (UVR8) (2):
Duzib264G1077, Duzib147G0323

External stimuli response > light > UV-B light > transcriptional regulator (HY5) (2):
- Duzib168G0974
- Duzib187G1164

External stimuli response > light > UV-B light > regulatory protein (RUP) (1):
Duzib068G0819

Identifier: 26.1.3
Parent bin: External stimuli response > light
Child terms with annotated genes: External stimuli response > light > UV-B light > photoreceptor (UVR8) (2); External stimuli response > light > UV-B light > transcriptional regulator (HY5) (2); External stimuli response > light > UV-B light > regulatory protein (RUP) (1)
